Organism: Sclerotinia sclerotiorum 1980 UF-70. Proteins placed by automatic annotation (unreviewed entries).

Sub-pathway: 5-aminolevulinate from glycine
Step 1 of 1: 5-aminolevulinate synthase (EC 2.3.1.37). Genes: SS1G_06936 (A7ENN7)
  succinyl-CoA + glycine + H(+) = 5-aminolevulinate + CO2 + CoA [RHEA:12921]

Sub-pathway: coproporphyrinogen-III from 5-aminolevulinate
Step 1 of 4: porphobilinogen synthase (EC 4.2.1.24). Genes: SS1G_08177 (A7ES72)
  2 5-aminolevulinate = porphobilinogen + 2 H2O + H(+) [RHEA:24064]
Step 2 of 4: hydroxymethylbilane synthase (EC 2.5.1.61). Genes: SS1G_00047 (A7E425)
  4 porphobilinogen + H2O = hydroxymethylbilane + 4 NH4(+) [RHEA:13185]

Sub-pathway: protoporphyrin-IX from protoporphyrinogen-IX
Step 1 of 1: protoporphyrinogen oxidase (EC 1.3.3.4). Genes: SS1G_10041 (A7EXH6)
  protoporphyrinogen IX + 3 O2 = protoporphyrin IX + 3 H2O2 [RHEA:25576]

Not placed at a step:
Other members. Genes: SS1G_01603 (A7E8H5), SS1G_11134 (A7F0L6)

Pathway: protoporphyrin-IX biosynthesis (porphyrin-containing compound metabolism) in Sclerotinia sclerotiorum 1980 UF-70.
